L-arginine degradation via AST pathway in Sphingomonas rhizophila

Class: Amino-acid degradation. Proteins placed by automatic annotation (unreviewed entries).

Sub-pathway: L-glutamate and succinate from L-arginine
Step 2 of 5: N-succinylarginine dihydrolase (EC 3.5.3.23). Genes: astB (H9L12_02400, A0A7G9SCA0)
  N(2)-succinyl-L-arginine + 2 H2O + 2 H(+) = N(2)-succinyl-L-ornithine + 2 NH4(+) + CO2 [RHEA:19533]
